A KEGG organism pathway
Organism: Equus asinus (ass) (Eukaryotes > Animals > Mammals > Perissodactyla)
Projected from a reference pathway through KEGG orthologs, so not all of it need apply to this organism.

## Interactions and regulation (reference wiring, genes placed by orthology)
- DLL4/DLL3/DLL1 activates NOTCH3.
- NOTCH3 activates the complex of MAML2/MAML3/MAML1 + RBPJ/RBPJL and the complex of NFKB1 + RELA.
- The complex of NFKB1 + RELA induces expression of IFNG.
- The complex of MAML2/MAML3/MAML1 + RBPJ/RBPJL induces expression of TBX21.
- IFNG activates IFNGR1/IFNGR2.
- IFNGR1/IFNGR2 activates STAT1.
- IFNGR1/IFNGR2 binds JAK1/JAK2.
- STAT1 induces expression of TBX21, IFNG and IL12RB1/IL12RB2.
- IL12A/IL12B activates IL12RB1/IL12RB2.
- IL12RB1/IL12RB2 activates STAT4.
- IL12RB1/IL12RB2 binds JAK2 and TYK2.
- STAT4 induces expression of TBX21, IFNG and IL12RB1/IL12RB2.
- CD4 binds LCK.
- LCK activates ZAP70.
- ZAP70 activates LAT.
- LAT activates PLCG1.
- PLCG1 activates D-myo-Inositol 1,4,5-trisphosphate and Diacylglycerol.
- Diacylglycerol activates PRKCQ.
- PRKCQ indirectly activates CHUK/IKBKB/IKBKG.
- CHUK/IKBKB/IKBKG phosphorylates NFKBIB/NFKBIA/NFKBIE.
- Calcium cation activates PPP3CA group (PPP3CA, PPP3CB, PPP3CC, PPP3R1, PPP3R2).
- PPP3CA group activates NFATC2/NFATC1/NFATC3 by dephosphorylation.
- NFATC2/NFATC1/NFATC3 induces expression of TBX21, IFNG, IL12RB1/IL12RB2, GATA3, IL2RA, IL4R, IL4, IL2, IL5 and IL13.
- 106827315 [MHC2] group (106827315 [MHC2], 106830298 [MHC2], 106830306 [MHC2], 106830318 [MHC2], 106833849 [MHC2], 106834610 [MHC2], 106834611 [MHC2], 106834616 [MHC2], 106834617 [MHC2], 106834618 [MHC2], 106834623 [MHC2], 106834624 [MHC2], 106834625 [MHC2], 106834638 [MHC2], 123288219 [MHC2]) activates the complex of 106833872 [TRBV]/106842561 [TRBV] + CD247.
- The complex of 106833872 [TRBV]/106842561 [TRBV] + CD247 binds ZAP70.
- MAPK3/MAPK1 activates FOS by phosphorylation.
- FOS induces expression of TBX21, IFNG, IL12RB1/IL12RB2, GATA3, IL2RA, IL4R, IL4, IL2, IL5 and IL13.
- NFKB1/RELA dissociates from NFKBIB/NFKBIA/NFKBIE.
- NFKB1/RELA induces expression of TBX21, IFNG, IL12RB1/IL12RB2, GATA3, IL2RA, IL4R, IL4, IL2, IL5 and IL13.
- IL2 activates IL2RA/IL2RB/IL2RG.
- IL2RA/IL2RB/IL2RG activates STAT5B/106826425 [STAT5A].
- IL2RA/IL2RB/IL2RG binds JAK1/JAK3.
- STAT5B/106826425 [STAT5A] induces expression of GATA3, IL2RA, IL4R, IL4 and IL2.
- MAPK14 group (MAPK14, MAPK13, MAPK12, MAPK11) activates JUN by phosphorylation.
- JUN induces expression of TBX21, IFNG, IL12RB1/IL12RB2, GATA3, IL2RA, IL4R, IL4, IL2, IL5 and IL13.
- MAPK8/MAPK10/MAPK9 activates JUN by phosphorylation.
- IL4 activates IL4R.
- IL4R activates STAT6.
- IL4R binds JAK1/JAK3.
- STAT6 induces expression of GATA3, IL2RA, IL4R, IL4 and IL2.
- GATA3 induces expression of GATA3, IL2RA, IL4R, IL4, IL2, IL5, IL13 and MAF.
- GATA3 inhibits TBX21.
- GATA3 represses expression of IL12RB1/IL12RB2.
- TBX21 induces expression of IFNG and IL12RB1/IL12RB2.
- TBX21 represses expression of GATA3 and IL4.
- TBX21 binds RUNX3.
- JAG1/JAG2 activates NOTCH1/NOTCH2.
- NOTCH1/NOTCH2 activates the complex of MAML2/MAML3/MAML1 + RBPJ/RBPJL.
- The complex of MAML2/MAML3/MAML1 + RBPJ/RBPJL induces expression of GATA3 and IL4.
- MAF induces expression of IL2RA, IL4R and IL4.

## Genes
- PLCG1 (106834358): 1-phosphatidylinositol 4,5-bisphosphate phosphodiesterase gamma-1 isoform X1 [K01116; EC 3.1.4.11]
- NFKB1 (106825951): nuclear factor NF-kappa-B p105 subunit isoform X1 [K02580]
- NFKBIB (106836078): NF-kappa-B inhibitor beta [K02581]
- NOTCH1 (106845559): neurogenic locus notch homolog protein 1 [K02599]
- PPP3CA (106834431): LOW QUALITY PROTEIN: serine/threonine-protein phosphatase 2B catalytic subunit alpha isoform [K04348; EC 3.1.3.16]
- PPP3CB (106842388): serine/threonine-protein phosphatase 2B catalytic subunit beta isoform isoform X3 [K04348; EC 3.1.3.16]
- PPP3CC (106847712): serine/threonine-protein phosphatase 2B catalytic subunit gamma isoform isoform X4 [K04348; EC 3.1.3.16]
- MAPK3 (106845632): mitogen-activated protein kinase 3 [K04371; EC 2.7.11.24]
- MAPK1 (106848262): mitogen-activated protein kinase 1 [K04371; EC 2.7.11.24]
- FOS (106827712): proto-oncogene c-Fos [K04379]
- MAPK8 (106831384): mitogen-activated protein kinase 8 isoform X1 [K04440; EC 2.7.11.24]
- MAPK10 (106839421): mitogen-activated protein kinase 10 isoform X2 [K04440; EC 2.7.11.24]
- MAPK9 (106843729): mitogen-activated protein kinase 9 isoform X1 [K04440; EC 2.7.11.24]
- MAPK14 (106824547): mitogen-activated protein kinase 14 isoform X1 [K04441; EC 2.7.11.24]
- MAPK13 (106824582): mitogen-activated protein kinase 13 isoform X1 [K04441; EC 2.7.11.24]
- MAPK12 (106846005): mitogen-activated protein kinase 12 isoform X1 [K04441; EC 2.7.11.24]
- MAPK11 (106846006): mitogen-activated protein kinase 11 isoform X1 [K04441; EC 2.7.11.24]
- NFATC1 (106834926): nuclear factor of activated T-cells, cytoplasmic 1 isoform X1 [K04446]
- JAK2 (106843620): tyrosine-protein kinase JAK2 isoform X1 [K04447; EC 2.7.10.2]
- JUN (106833477): LOW QUALITY PROTEIN: transcription factor AP-1 [K04448]
- CHUK (106846705): inhibitor of nuclear factor kappa-B kinase subunit alpha isoform X1 [K04467; EC 2.7.11.10]
- IFNG (106843591): interferon gamma [K04687]
- NFKBIA (106838803): NF-kappa-B inhibitor alpha [K04734]
- RELA (106833569): transcription factor p65 isoform X1 [K04735]
- IL12RB1 (106825010): LOW QUALITY PROTEIN: interleukin-12 receptor subunit beta-1 [K05063]
- IL12RB2 (106825064): interleukin 12 receptor beta-2 [K05064]
- IL2RA (106833795): interleukin-2 receptor subunit alpha isoform X1 [K05068]
- IL2RB (106837581): interleukin-2 receptor subunit beta [K05069]
- IL2RG (106828880): cytokine receptor common subunit gamma [K05070]
- IL4R (106829083): interleukin-4 receptor subunit alpha isoform X1 [K05071]
- IFNGR1 (106837196): interferon gamma receptor 1 [K05132]
- IFNGR2 (106832838): interferon gamma receptor 2 [K05133]
- IL12A (106824114): interleukin-12 subunit alpha [K05406]
- IL12B (106832166): interleukin-12 subunit beta [K05425]
- IL5 (106841017): interleukin-5 [K05428]
- IL2 (106834088): interleukin-2 [K05429]
- IL4 (106841015): interleukin-4 isoform X2 [K05430]
- IL13 (106841033): interleukin-13 isoform X1 [K05435]
- LCK (106829050): tyrosine-protein kinase Lck isoform X1 [K05856; EC 2.7.10.2]
- NFKBIE (106828700): NF-kappa-B inhibitor epsilon [K05872]
- DLL4 (106841366): delta-like protein 4 [K06051]
- DLL3 (106843247): LOW QUALITY PROTEIN: delta-like protein 3 [K06051]
- DLL1 (106846758): delta-like protein 1 isoform X2 [K06051]
- JAG1 (106822231): protein jagged-1 [K06052]
- RBPJ (106840442): recombining binding protein suppressor of hairless isoform X2 [K06053]
- RBPJL (106842993): recombining binding protein suppressor of hairless-like protein [K06053]
- MAML2 (106827491): mastermind [K06061]
- MAML3 (106838754): mastermind [K06061]
- MAML1 (106843716): mastermind [K06061]
- PPP3R1 (106828340): calcineurin subunit B type 1 isoform X1 [K06268]
- PPP3R2 (106831788): calcineurin subunit B type 2 [K06268]
- CD3D (106840277): T-cell surface glycoprotein CD3 delta chain [K06450]
- CD3E (106840276): T-cell surface glycoprotein CD3 epsilon chain isoform X1 [K06451]
- CD3G (106840278): T-cell surface glycoprotein CD3 gamma chain [K06452]
- CD247 (106841549): T-cell surface glycoprotein CD3 zeta chain isoform X1 [K06453]
- CD4 (106847327): T-cell surface glycoprotein CD4 isoform X2 [K06454]
- 106827315: mamu class II histocompatibility antigen, DR alpha chain [K06752]
- 106830298: boLa class II histocompatibility antigen, DQB*0101 beta chain-like [K06752]
- 106830306: SLA class II histocompatibility antigen, DQ haplotype D alpha chain-like [K06752]
- 106830318: DLA class II histocompatibility antigen, DR-1 beta chain-like [K06752]
- 106833849: HLA class II histocompatibility antigen, DQ beta 2 chain-like isoform X1 [K06752]
- 106834610: HLA class II histocompatibility antigen, DM alpha chain isoform X1 [K06752]
- 106834611: HLA class II histocompatibility antigen, DM beta chain isoform X1 [K06752]
- 106834616: HLA class II histocompatibility antigen, DO beta chain-like isoform X1 [K06752]
- 106834617: DLA class II histocompatibility antigen, DR-1 beta chain [K06752]
- 106834618: DLA class II histocompatibility antigen, DR-1 beta chain isoform X1 [K06752]
- 106834623: LOW QUALITY PROTEIN: HLA class II histocompatibility antigen, DQ beta 2 chain [K06752]
- 106834624: HLA class II histocompatibility antigen, DQ alpha 2 chain-like isoform X4 [K06752]
- 106834625: HLA class II histocompatibility antigen, DQ alpha 2 chain-like [K06752]
- 106834638: HLA class II histocompatibility antigen, DO alpha chain [K06752]
- 123288219: DLA class II histocompatibility antigen, DR-1 beta chain-like [K06752]
- IKBKB (106828957): inhibitor of nuclear factor kappa-B kinase subunit beta isoform X1 [K07209; EC 2.7.11.10]
- IKBKG (106828814): NF-kappa-B essential modulator isoform X1 [K07210]
- ZAP70 (106842544): tyrosine-protein kinase ZAP-70 isoform X1 [K07360; EC 2.7.10.2]
- LAT (106829097): linker for activation of T-cells family member 1 isoform X1 [K07362]
- MAF (106831459): LOW QUALITY PROTEIN: transcription factor Maf [K09035]
- RUNX3 (106839955): runt-related transcription factor 3 isoform X1 [K09279]
- TBX21 (106826460): T-box transcription factor TBX21 [K10166]
- 106833872: uncharacterized protein LOC106833872 [K10785]
- 106842561: uncharacterized protein LOC106842561 [K10785]
- JAK1 (106838751): tyrosine-protein kinase JAK1 isoform X1 [K11217; EC 2.7.10.2]
- JAK3 (106830858): tyrosine-protein kinase JAK3 [K11218; EC 2.7.10.2]
- TYK2 (106841512): non-receptor tyrosine-protein kinase TYK2 isoform X2 [K11219; EC 2.7.10.2]
- STAT1 (106828796): signal transducer and activator of transcription 1-alpha/beta [K11220]
- STAT4 (106828795): signal transducer and activator of transcription 4 [K11222]
- 106826425: signal transducer and activator of transcription 5A [K11223]
- STAT5B (106826362): LOW QUALITY PROTEIN: signal transducer and activator of transcription 5B [K11224]
- STAT6 (106832991): signal transducer and activator of transcription 6 isoform X1 [K11225]
- NFATC2 (106825560): nuclear factor of activated T-cells, cytoplasmic 2 isoform X1 [K17332]
- NFATC3 (106822461): LOW QUALITY PROTEIN: nuclear factor of activated T-cells, cytoplasmic 3 [K17333]
- GATA3 (106831226): trans-acting T-cell-specific transcription factor GATA-3 isoform X1 [K17895]
- PRKCQ (106831239): protein kinase C theta type isoform X1 [K18052; EC 2.7.11.13]
- NOTCH2 (106824636): neurogenic locus notch homolog protein 2 [K20994]
- NOTCH3 (106839086): Notch 3 [K20995]
- JAG2 (106839678): jagged-2 [K21635]

The pathway described above: Th1 and Th2 cell differentiation - Equus asinus (ass)
KEGG pathway eai04658
Class: Organismal Systems > Immune system
